EMBL GEMs Streptomyces scabiei 87 22: Lipopolysaccharide Biosynthesis / Recycling
Organism: Streptomyces scabiei 87 22
4 reactions.
The model file names no subsystems; reactions are grouped by the subsystem or pathway that their identifiers have in BiGG, VMH, KEGG or MetaCyc, so a group may be only a fragment of its pathway.

1. Galactosyltransferase LPS O antigen biosynthesis (OGLT)
   Undecaprenyl phosphate + UDPgalactose -> UMP + Undecaprenyl-diphosphate-galactose  (cytosol)

2. Rhamnosyl transferase LPS O antigen biosynthesis (ORLT)
   DTDP-L-rhamnose + Undecaprenyl-diphosphate-galactose -> DTDP + H+ + Undecaprenyl-diphosphate-galactose-rhamnose  (cytosol)

3. Mannosyl transferase LPS O antigen biosynthesis (OMLT)
   GDP-D-mannose + Undecaprenyl-diphosphate-galactose-rhamnose -> GDP + H+ + Undecaprenyl-diphosphate-galactose-rhamnose-mannose  (cytosol)

4. Abequosyl transferase LPS O antigen biosynthesis (OALT)
   Undecaprenyl-diphosphate-galactose-rhamnose-mannose + CDP-abequose -> CDP + H+ + Undecaprenyl diphosphate galactose-rhamnose-mannose-abequose  (cytosol)